Organism: Erwinia billingiae Eb661. Proteins placed by automatic annotation (unreviewed entries).

Member: galactokinase (EC 2.7.1.6). Genes: galK (EbC_13240, D8MPU8)
  alpha-D-galactose + ATP = alpha-D-galactose 1-phosphate + ADP + H(+) [RHEA:13553]
Member: UDP-glucose--hexose-1-phosphate uridylyltransferase (EC 2.7.7.12). Genes: galT (EbC_13250, D8MPU9)
  alpha-D-galactose 1-phosphate + UDP-alpha-D-glucose = alpha-D-glucose 1-phosphate + UDP-alpha-D-galactose [RHEA:13989]
Member: UDP-glucose 4-epimerase (EC 5.1.3.2). Genes: galE (EbC_29290, D8MUF3)
  UDP-alpha-D-glucose = UDP-alpha-D-galactose [RHEA:22168]

Pathway: galactose metabolism (carbohydrate metabolism) in Erwinia billingiae Eb661.
